Organism: Sphingomonas jinjuensis. Proteins placed by automatic annotation (unreviewed entries).

Member: 3-hydroxyisobutyrate dehydrogenase (EC 1.1.1.31). Genes: GGQ80_000045 (A0A840F2X7)
  3-hydroxy-2-methylpropanoate + NAD(+) = 2-methyl-3-oxopropanoate + NADH + H(+) [RHEA:17681]

Pathway: L-valine degradation (amino-acid degradation) in Sphingomonas jinjuensis.
